Fatty acid biosynthesis - Shewanella denitrificans
KEGG pathway sdn00061
Organism: Shewanella denitrificans (Prokaryotes > Bacteria > other Gammaproteobacteria > Shewanella)
Genes are placed on KEGG's reference pathway by orthology. The organism may not use every step.
Class: Metabolism > Lipid metabolism

## Fatty acid biosynthesis, elongation (module M00083, complete in this genome)
1. Acetyl-[acyl-carrier protein] + Malonyl-[acyl-carrier protein] => Acetoacetyl-[acp]. Acetyl-[acyl-carrier protein] + Malonyl-[acyl-carrier protein] <=> Acetoacetyl-[acp] + CO2 + Acyl-carrier protein (R04355, EC 2.3.1.179, 2.3.1.41). Catalysed by 3-oxoacyl-[acyl-carrier-protein] synthase I: Sden_1482; 3-oxoacyl-[acyl-carrier-protein] synthase II: Sden_2291.
2. Acetoacetyl-[acp] <=> (3R)-3-Hydroxybutanoyl-[acyl-carrier protein]. (3R)-3-Hydroxybutanoyl-[acyl-carrier protein] + NADP+ <=> Acetoacetyl-[acp] + NADPH + H+ (R04533, EC 1.1.1.100). Catalysed by 3-oxoacyl-[acyl-carrier protein] reductase: Sden_1937, Sden_2293, Sden_3106.
3. (3R)-3-Hydroxybutanoyl-[acyl-carrier protein] <=> But-2-enoyl-[acyl-carrier protein]. (3R)-3-Hydroxybutanoyl-[acyl-carrier protein] <=> But-2-enoyl-[acyl-carrier protein] + H2O (R04428, EC 4.2.1.59). Catalysed by 3-hydroxyacyl-[acyl-carrier protein] dehydratase / trans-2-decenoyl-[acyl-carrier protein] isomerase: Sden_2465; 3-hydroxyacyl-[acyl-carrier-protein] dehydratase: Sden_1565.
4. But-2-enoyl-[acyl-carrier protein] <=> Butyryl-[acp]. Butyryl-[acp] + NAD+ <=> But-2-enoyl-[acyl-carrier protein] + NADH + H+ (R04429, EC 1.3.1.9). Catalysed by enoyl-[acyl-carrier protein] reductase / trans-2-enoyl-CoA reductase (NAD+): Sden_2487.
5. Butyryl-[acp] + Malonyl-[acyl-carrier protein] => 3-Oxohexanoyl-[acp]. Butyryl-[acp] + Malonyl-[acyl-carrier protein] <=> 3-Oxohexanoyl-[acp] + CO2 + Acyl-carrier protein (R04952, EC 2.3.1.179, 2.3.1.41). Catalysed by 3-oxoacyl-[acyl-carrier-protein] synthase I: Sden_1482; 3-oxoacyl-[acyl-carrier-protein] synthase II: Sden_2291.
6. 3-Oxohexanoyl-[acp] <=> (3R)-3-Hydroxyhexanoyl-[acyl-carrier protein]. (3R)-3-Hydroxyhexanoyl-[acyl-carrier protein] + NADP+ <=> 3-Oxohexanoyl-[acp] + NADPH + H+ (R04953, EC 1.1.1.100). Catalysed by 3-oxoacyl-[acyl-carrier protein] reductase: Sden_1937, Sden_2293, Sden_3106.
7. (3R)-3-Hydroxyhexanoyl-[acyl-carrier protein] <=> trans-Hex-2-enoyl-[acp]. (3R)-3-Hydroxyhexanoyl-[acyl-carrier protein] <=> trans-Hex-2-enoyl-[acp] + H2O (R04954, EC 4.2.1.59). Catalysed by 3-hydroxyacyl-[acyl-carrier protein] dehydratase / trans-2-decenoyl-[acyl-carrier protein] isomerase: Sden_2465; 3-hydroxyacyl-[acyl-carrier-protein] dehydratase: Sden_1565.
8. trans-Hex-2-enoyl-[acp] <=> Hexanoyl-[acp]. Hexanoyl-[acp] + NAD+ <=> trans-Hex-2-enoyl-[acp] + NADH + H+ (R04955, EC 1.3.1.9). Catalysed by enoyl-[acyl-carrier protein] reductase / trans-2-enoyl-CoA reductase (NAD+): Sden_2487.
9. Hexanoyl-[acp] + Malonyl-[acyl-carrier protein] => 3-Oxooctanoyl-[acp]. Hexanoyl-[acp] + Malonyl-[acyl-carrier protein] <=> 3-Oxooctanoyl-[acp] + CO2 + Acyl-carrier protein (R04957, EC 2.3.1.179, 2.3.1.41). Catalysed by 3-oxoacyl-[acyl-carrier-protein] synthase I: Sden_1482; 3-oxoacyl-[acyl-carrier-protein] synthase II: Sden_2291.
10. 3-Oxooctanoyl-[acp] <=> (3R)-3-Hydroxyoctanoyl-[acyl-carrier protein]. (3R)-3-Hydroxyoctanoyl-[acyl-carrier protein] + NADP+ <=> 3-Oxooctanoyl-[acp] + NADPH + H+ (R04536, EC 1.1.1.100). Catalysed by 3-oxoacyl-[acyl-carrier protein] reductase: Sden_1937, Sden_2293, Sden_3106.
11. (3R)-3-Hydroxyoctanoyl-[acyl-carrier protein] <=> trans-Oct-2-enoyl-[acp]. (3R)-3-Hydroxyoctanoyl-[acyl-carrier protein] <=> trans-Oct-2-enoyl-[acp] + H2O (R04537, EC 4.2.1.59). Catalysed by 3-hydroxyacyl-[acyl-carrier protein] dehydratase / trans-2-decenoyl-[acyl-carrier protein] isomerase: Sden_2465; 3-hydroxyacyl-[acyl-carrier-protein] dehydratase: Sden_1565.
12. trans-Oct-2-enoyl-[acp] <=> Octanoyl-[acp]. Octanoyl-[acp] + NAD+ <=> trans-Oct-2-enoyl-[acp] + NADH + H+ (R04958, EC 1.3.1.9). Catalysed by enoyl-[acyl-carrier protein] reductase / trans-2-enoyl-CoA reductase (NAD+): Sden_2487.
13. Octanoyl-[acp] + Malonyl-[acyl-carrier protein] => 3-Oxodecanoyl-[acp]. Octanoyl-[acp] + Malonyl-[acyl-carrier protein] <=> 3-Oxodecanoyl-[acp] + CO2 + Acyl-carrier protein (R04960, EC 2.3.1.179, 2.3.1.41). Catalysed by 3-oxoacyl-[acyl-carrier-protein] synthase I: Sden_1482; 3-oxoacyl-[acyl-carrier-protein] synthase II: Sden_2291.
14. 3-Oxodecanoyl-[acp] <=> (3R)-3-Hydroxydecanoyl-[acyl-carrier protein]. (3R)-3-Hydroxydecanoyl-[acyl-carrier protein] + NADP+ <=> 3-Oxodecanoyl-[acp] + NADPH (R04534, EC 1.1.1.100). Catalysed by 3-oxoacyl-[acyl-carrier protein] reductase: Sden_1937, Sden_2293, Sden_3106.
15. (3R)-3-Hydroxydecanoyl-[acyl-carrier protein] <=> trans-Dec-2-enoyl-[acp]. (3R)-3-Hydroxydecanoyl-[acyl-carrier protein] <=> trans-Dec-2-enoyl-[acp] + H2O (R04535, EC 4.2.1.59). Catalysed by 3-hydroxyacyl-[acyl-carrier protein] dehydratase / trans-2-decenoyl-[acyl-carrier protein] isomerase: Sden_2465; 3-hydroxyacyl-[acyl-carrier-protein] dehydratase: Sden_1565.
16. trans-Dec-2-enoyl-[acp] <=> Decanoyl-[acp]. Decanoyl-[acp] + NAD+ <=> trans-Dec-2-enoyl-[acp] + NADH + H+ (R04961, EC 1.3.1.9). Catalysed by enoyl-[acyl-carrier protein] reductase / trans-2-enoyl-CoA reductase (NAD+): Sden_2487.
17. Decanoyl-[acp] + Malonyl-[acyl-carrier protein] => 3-Oxododecanoyl-[acp]. Decanoyl-[acp] + Malonyl-[acyl-carrier protein] <=> 3-Oxododecanoyl-[acp] + CO2 + Acyl-carrier protein (R04963, EC 2.3.1.179, 2.3.1.41). Catalysed by 3-oxoacyl-[acyl-carrier-protein] synthase I: Sden_1482; 3-oxoacyl-[acyl-carrier-protein] synthase II: Sden_2291.
18. 3-Oxododecanoyl-[acp] <=> (3R)-3-Hydroxydodecanoyl-[acyl-carrier protein]. (3R)-3-Hydroxydodecanoyl-[acyl-carrier protein] + NADP+ <=> 3-Oxododecanoyl-[acp] + NADPH + H+ (R04964, EC 1.1.1.100). Catalysed by 3-oxoacyl-[acyl-carrier protein] reductase: Sden_1937, Sden_2293, Sden_3106.
19. (3R)-3-Hydroxydodecanoyl-[acyl-carrier protein] <=> trans-Dodec-2-enoyl-[acp]. (3R)-3-Hydroxydodecanoyl-[acyl-carrier protein] <=> trans-Dodec-2-enoyl-[acp] + H2O (R04965, EC 4.2.1.59). Catalysed by 3-hydroxyacyl-[acyl-carrier protein] dehydratase / trans-2-decenoyl-[acyl-carrier protein] isomerase: Sden_2465; 3-hydroxyacyl-[acyl-carrier-protein] dehydratase: Sden_1565.
20. trans-Dodec-2-enoyl-[acp] <=> Dodecanoyl-[acyl-carrier protein]. Dodecanoyl-[acyl-carrier protein] + NAD+ <=> trans-Dodec-2-enoyl-[acp] + NADH + H+ (R04724, EC 1.3.1.9). Catalysed by enoyl-[acyl-carrier protein] reductase / trans-2-enoyl-CoA reductase (NAD+): Sden_2487.
21. Dodecanoyl-[acyl-carrier protein] + Malonyl-[acyl-carrier protein] => 3-Oxotetradecanoyl-[acp]. Dodecanoyl-[acyl-carrier protein] + Malonyl-[acyl-carrier protein] <=> 3-Oxotetradecanoyl-[acp] + CO2 + Acyl-carrier protein (R04726, EC 2.3.1.179, 2.3.1.41). Catalysed by 3-oxoacyl-[acyl-carrier-protein] synthase I: Sden_1482; 3-oxoacyl-[acyl-carrier-protein] synthase II: Sden_2291.
22. 3-Oxotetradecanoyl-[acp] <=> (3R)-3-Hydroxytetradecanoyl-[acyl-carrier protein]. (3R)-3-Hydroxytetradecanoyl-[acyl-carrier protein] + NADP+ <=> 3-Oxotetradecanoyl-[acp] + NADPH + H+ (R04566, EC 1.1.1.100). Catalysed by 3-oxoacyl-[acyl-carrier protein] reductase: Sden_1937, Sden_2293, Sden_3106.
23. (3R)-3-Hydroxytetradecanoyl-[acyl-carrier protein] <=> trans-Tetradec-2-enoyl-[acp]. (3R)-3-Hydroxytetradecanoyl-[acyl-carrier protein] <=> trans-Tetradec-2-enoyl-[acp] + H2O (R04568, EC 4.2.1.59). Catalysed by 3-hydroxyacyl-[acyl-carrier protein] dehydratase / trans-2-decenoyl-[acyl-carrier protein] isomerase: Sden_2465; 3-hydroxyacyl-[acyl-carrier-protein] dehydratase: Sden_1565.
24. trans-Tetradec-2-enoyl-[acp] <=> Tetradecanoyl-[acp]. Tetradecanoyl-[acp] + NAD+ <=> trans-Tetradec-2-enoyl-[acp] + NADH + H+ (R04966, EC 1.3.1.9). Catalysed by enoyl-[acyl-carrier protein] reductase / trans-2-enoyl-CoA reductase (NAD+): Sden_2487.
25. Tetradecanoyl-[acp] + Malonyl-[acyl-carrier protein] => 3-Oxohexadecanoyl-[acp]. Tetradecanoyl-[acp] + Malonyl-[acyl-carrier protein] <=> 3-Oxohexadecanoyl-[acp] + CO2 + Acyl-carrier protein (R04968, EC 2.3.1.179, 2.3.1.41). Catalysed by 3-oxoacyl-[acyl-carrier-protein] synthase I: Sden_1482; 3-oxoacyl-[acyl-carrier-protein] synthase II: Sden_2291.
26. 3-Oxohexadecanoyl-[acp] <=> (3R)-3-Hydroxypalmitoyl-[acyl-carrier protein]. (3R)-3-Hydroxypalmitoyl-[acyl-carrier protein] + NADP+ <=> 3-Oxohexadecanoyl-[acp] + NADPH + H+ (R04543, EC 1.1.1.100). Catalysed by 3-oxoacyl-[acyl-carrier protein] reductase: Sden_1937, Sden_2293, Sden_3106.
27. (3R)-3-Hydroxypalmitoyl-[acyl-carrier protein] <=> trans-Hexadec-2-enoyl-[acp]. (3R)-3-Hydroxypalmitoyl-[acyl-carrier protein] <=> trans-Hexadec-2-enoyl-[acp] + H2O (R04544, EC 4.2.1.59). Catalysed by 3-hydroxyacyl-[acyl-carrier protein] dehydratase / trans-2-decenoyl-[acyl-carrier protein] isomerase: Sden_2465; 3-hydroxyacyl-[acyl-carrier-protein] dehydratase: Sden_1565.
28. trans-Hexadec-2-enoyl-[acp] <=> Hexadecanoyl-[acp]. Hexadecanoyl-[acp] + NAD+ <=> trans-Hexadec-2-enoyl-[acp] + NADH + H+ (R04969, EC 1.3.1.9). Catalysed by enoyl-[acyl-carrier protein] reductase / trans-2-enoyl-CoA reductase (NAD+): Sden_2487.

## Fatty acid biosynthesis, initiation (module M00082, partly present)
1. Acetyl-CoA <=> Malonyl-CoA. Reaction R00742. No gene is listed for this step.
2. Malonyl-CoA => Malonyl-[acyl-carrier protein]. Malonyl-CoA + Acyl-carrier protein <=> CoA + Malonyl-[acyl-carrier protein] (R01626, EC 2.3.1.39). Catalysed by [acyl-carrier-protein] S-malonyltransferase: Sden_2294.
3. From the substrate of step 1: Acetyl-CoA => Acetyl-[acyl-carrier protein]. Reaction R01624. No gene is listed for this step.
4. Acetyl-[acyl-carrier protein] + Malonyl-[acyl-carrier protein] => Acetoacetyl-[acp]. Reaction R04355 (Sden_1482, Sden_2291), as in step 1 of module M00083.
Alternative to steps 3-4: Acetyl-CoA + Malonyl-[acyl-carrier protein] => Acetoacetyl-[acp]. Acetyl-CoA + Malonyl-[acyl-carrier protein] <=> Acetoacetyl-[acp] + CoA + CO2 (R10707, EC 2.3.1.180). Catalysed by 3-oxoacyl-[acyl-carrier-protein] synthase III: Sden_1381, Sden_2295, Sden_3119, Sden_3120.

## Further reactions
Hexadecanoic acid => Palmitoyl-CoA. ATP + Hexadecanoic acid + CoA <=> AMP + Palmitoyl-CoA + Diphosphate (R01280, EC 6.2.1.3). Catalysed by long-chain-fatty-acid---CoA ligase: Sden_0072, Sden_1625, Sden_2934, Sden_3437, Sden_3736.
Acyl-[acyl-carrier protein] + Malonyl-[acyl-carrier protein] => 3-Oxoacyl-[acyl-carrier protein]. Acyl-[acyl-carrier protein] + Malonyl-[acyl-carrier protein] <=> 3-Oxoacyl-[acyl-carrier protein] + CO2 + Acyl-carrier protein (R02768, EC 2.3.1.179, 2.3.1.41). Catalysed by 3-oxoacyl-[acyl-carrier-protein] synthase I: Sden_1482; 3-oxoacyl-[acyl-carrier-protein] synthase II: Sden_2291.
3-Oxoacyl-[acyl-carrier protein] <=> (3R)-3-Hydroxyacyl-[acyl-carrier protein]. (3R)-3-Hydroxyacyl-[acyl-carrier protein] + NADP+ <=> 3-Oxoacyl-[acyl-carrier protein] + NADPH + H+ (R02767, EC 1.1.1.100). Catalysed by 3-oxoacyl-[acyl-carrier protein] reductase: Sden_1937, Sden_2293, Sden_3106.
(3R)-3-Hydroxyacyl-[acyl-carrier protein] <=> trans-2,3-Dehydroacyl-[acyl-carrier protein]. (3R)-3-Hydroxyacyl-[acyl-carrier protein] <=> trans-2,3-Dehydroacyl-[acyl-carrier protein] + H2O (R10208, EC 4.2.1.59). Catalysed by 3-hydroxyacyl-[acyl-carrier protein] dehydratase / trans-2-decenoyl-[acyl-carrier protein] isomerase: Sden_2465; 3-hydroxyacyl-[acyl-carrier-protein] dehydratase: Sden_1565.
trans-2,3-Dehydroacyl-[acyl-carrier protein] <=> Acyl-[acyl-carrier protein]. Acyl-[acyl-carrier protein] + NAD+ <=> trans-2,3-Dehydroacyl-[acyl-carrier protein] + NADH + H+ (R01403, EC 1.3.1.9). Catalysed by enoyl-[acyl-carrier protein] reductase / trans-2-enoyl-CoA reductase (NAD+): Sden_2487.
Hexadecanoyl-[acp] + Malonyl-[acyl-carrier protein] => 3-Oxostearoyl-[acp]. Hexadecanoyl-[acp] + Malonyl-[acyl-carrier protein] <=> 3-Oxostearoyl-[acp] + Acyl-carrier protein + CO2 (R07762, EC 2.3.1.179, 2.3.1.41). Catalysed by 3-oxoacyl-[acyl-carrier-protein] synthase I: Sden_1482; 3-oxoacyl-[acyl-carrier-protein] synthase II: Sden_2291.
3-Oxostearoyl-[acp] <=> (3R)-3-Hydroxyoctadecanoyl-[acyl-carrier protein]. 3-Oxostearoyl-[acp] + NADPH + H+ <=> (3R)-3-Hydroxyoctadecanoyl-[acyl-carrier protein] + NADP+ (R07763, EC 1.1.1.100). Catalysed by 3-oxoacyl-[acyl-carrier protein] reductase: Sden_1937, Sden_2293, Sden_3106.
(3R)-3-Hydroxyoctadecanoyl-[acyl-carrier protein] <=> (2E)-Octadecenoyl-[acp]. (3R)-3-Hydroxyoctadecanoyl-[acyl-carrier protein] <=> (2E)-Octadecenoyl-[acp] + H2O (R07764, EC 2.3.1.-, 4.2.1.-). Catalysed by 3-hydroxyacyl-[acyl-carrier-protein] dehydratase: Sden_1565.
trans-Dec-2-enoyl-[acp] <=> cis-Dec-3-enoyl-[acp] (R07639, EC 5.3.3.14). Catalysed by 3-hydroxyacyl-[acyl-carrier protein] dehydratase / trans-2-decenoyl-[acyl-carrier protein] isomerase: Sden_2465.
Long-chain fatty acid => Long-chain acyl-CoA. ATP + Long-chain fatty acid + CoA <=> AMP + Diphosphate + Long-chain acyl-CoA (R00390, EC 6.2.1.3). Catalysed by long-chain-fatty-acid---CoA ligase: Sden_0072, Sden_1625, Sden_2934, Sden_3437, Sden_3736.

## Other genes on the map
Sden_2292: acyl carrier protein [K02078]
Sden_3111: conserved hypothetical protein [K02078]

## Compounds on the reference map, across all species
Acetyl-CoA; Malonyl-CoA; Palmitoyl-CoA; Acyl-[acyl-carrier protein]; Acyl-carrier protein; Hexadecanoic acid; Malonate; Long-chain fatty acid; 3-Oxoacyl-[acyl-carrier protein]; trans-2,3-Dehydroacyl-[acyl-carrier protein]; (9Z)-Octadecenoic acid; Oleoyl-[acyl-carrier protein]; Malonyl-[acyl-carrier protein]; (3R)-3-Hydroxyacyl-[acyl-carrier protein]; Octadecanoic acid; Decanoic acid; Dodecanoic acid; Long-chain acyl-CoA; Acetyl-[acyl-carrier protein]; Octadecanoyl-[acyl-carrier protein]; cis-Dec-3-enoyl-[acp]; But-2-enoyl-[acyl-carrier protein]; (3R)-3-Hydroxybutanoyl-[acyl-carrier protein]; (3R)-3-Hydroxydecanoyl-[acyl-carrier protein]; (3R)-3-Hydroxyoctanoyl-[acyl-carrier protein]; (3R)-3-Hydroxypalmitoyl-[acyl-carrier protein]; (3R)-3-Hydroxytetradecanoyl-[acyl-carrier protein]; Dodecanoyl-[acyl-carrier protein]; Acetoacetyl-[acp]; Butyryl-[acp]; 3-Oxohexanoyl-[acp]; (3R)-3-Hydroxyhexanoyl-[acyl-carrier protein]; trans-Hex-2-enoyl-[acp]; Hexanoyl-[acp]; 3-Oxooctanoyl-[acp]; trans-Oct-2-enoyl-[acp]; Octanoyl-[acp]; 3-Oxodecanoyl-[acp]; trans-Dec-2-enoyl-[acp]; Decanoyl-[acp]; 3-Oxododecanoyl-[acp]; (3R)-3-Hydroxydodecanoyl-[acyl-carrier protein]; trans-Dodec-2-enoyl-[acp]; 3-Oxotetradecanoyl-[acp]; trans-Tetradec-2-enoyl-[acp]; Tetradecanoyl-[acp]; 3-Oxohexadecanoyl-[acp]; trans-Hexadec-2-enoyl-[acp]; Hexadecanoyl-[acp]; Octanoic acid; Tetradecanoic acid; (9Z)-Hexadecenoic acid; 3-Oxostearoyl-[acp]; (3R)-3-Hydroxyoctadecanoyl-[acyl-carrier protein]; (2E)-Octadecenoyl-[acp]; Hexadecenoyl-[acyl-carrier protein]; Long-chain acyl-[acyl-carrier protein]; n-7 Unsaturated acyl-[acyl-carrier protein]

## Modules complete in this genome
beta-Oxidation, acyl-CoA synthesis (M00086)
Fatty acid biosynthesis, elongation (M00083)

## Related pathways
Citrate cycle (TCA cycle); Fatty acid degradation; beta-Alanine metabolism; Glycerolipid metabolism; Glycerophospholipid metabolism; Pyruvate metabolism; Lipoic acid metabolism
